# Valine, leucine and isoleucine degradation - Apis laboriosa (Himalayan honeybee)
KEGG pathway alab00280
Organism: Apis laboriosa (Himalayan honeybee) (Eukaryotes > Animals > Insects > Hymenoptera)
The steps and any description are KEGG's general ones. This genome's genes are matched to them by orthology.
Class: Metabolism > Amino acid metabolism

## Leucine degradation, leucine => acetoacetate + acetyl-CoA (module M00036, complete in this genome)
(1) L-Leucine <=> 4-Methyl-2-oxopentanoate. L-Leucine + 2-Oxoglutarate <=> 4-Methyl-2-oxopentanoate + L-Glutamate (R01090, EC 2.6.1.42). Catalysed by branched-chain amino acid aminotransferase: Bcat (122718700).
(2) 4-Methyl-2-oxopentanoate + Enzyme N6-(lipoyl)lysine => [Dihydrolipoyllysine-residue (2-methylpropanoyl)transferase] S-(3-methylbutanoyl)dihydrolipoyllysine. 4-Methyl-2-oxopentanoate + Thiamin diphosphate <=> 3-Methyl-1-hydroxybutyl-ThPP + CO2 (R07601, EC 1.2.4.4). Catalysed by 2-oxoisovalerate dehydrogenase E1 component subunit alpha: BckdhA (122715296); 2-oxoisovalerate dehydrogenase E1 component subunit beta: BckdhB (122720339). Then: 3-Methyl-1-hydroxybutyl-ThPP + Enzyme N6-(lipoyl)lysine <=> [Dihydrolipoyllysine-residue (2-methylpropanoyl)transferase] S-(3-methylbutanoyl)dihydrolipoyllysine + Thiamin diphosphate (R07602, EC 1.2.4.4). Catalysed by 2-oxoisovalerate dehydrogenase E1 component subunit alpha: BckdhA; 2-oxoisovalerate dehydrogenase E1 component subunit beta: BckdhB.
(3) [Dihydrolipoyllysine-residue (2-methylpropanoyl)transferase] S-(3-methylbutanoyl)dihydrolipoyllysine => 3-Methylbutanoyl-CoA + Enzyme N6-(dihydrolipoyl)lysine. 3-Methylbutanoyl-CoA + Enzyme N6-(dihydrolipoyl)lysine <=> CoA + [Dihydrolipoyllysine-residue (2-methylpropanoyl)transferase] S-(3-methylbutanoyl)dihydrolipoyllysine (R04097, EC 2.3.1.168). Catalysed by 2-oxoisovalerate dehydrogenase E2 component (dihydrolipoyl transacylase): Dbct (122718215).
(4) Enzyme N6-(dihydrolipoyl)lysine => Enzyme N6-(lipoyl)lysine. Enzyme N6-(dihydrolipoyl)lysine + NAD+ <=> Enzyme N6-(lipoyl)lysine + NADH + H+ (R07618, EC 1.8.1.4). Catalysed by dihydrolipoyl dehydrogenase: 122711768, 122711857.
(5) From the product of step 3: 3-Methylbutanoyl-CoA => 3-Methylcrotonyl-CoA. 3-Methylbutanoyl-CoA + FAD <=> 3-Methylcrotonyl-CoA + FADH2 (R04095, EC 1.3.8.4, 1.3.8.7). Catalysed by acyl-CoA dehydrogenase: Mcad (122716505); isovaleryl-CoA dehydrogenase: 122711917.
(6) 3-Methylcrotonyl-CoA => 3-Methylglutaconyl-CoA. ATP + 3-Methylcrotonyl-CoA + HCO3- <=> ADP + Orthophosphate + 3-Methylglutaconyl-CoA (R04138, EC 6.4.1.4). Catalysed by 3-methylcrotonyl-CoA carboxylase alpha subunit: Mccc1 (122714135); 3-methylcrotonyl-CoA carboxylase beta subunit: Mccc2 (122711038).
(7) 3-Methylglutaconyl-CoA <=> (S)-3-Hydroxy-3-methylglutaryl-CoA. (S)-3-Hydroxy-3-methylglutaryl-CoA <=> 3-Methylglutaconyl-CoA + H2O (R02085, EC 4.2.1.18). Catalysed by methylglutaconyl-CoA hydratase: 122713640.
(8) (S)-3-Hydroxy-3-methylglutaryl-CoA => Acetoacetate. (S)-3-Hydroxy-3-methylglutaryl-CoA <=> Acetyl-CoA + Acetoacetate (R01360, EC 4.1.3.4). Catalysed by hydroxymethylglutaryl-CoA lyase: Hmgcl (122713823).

## Further reactions
  3-Methyl-2-oxobutanoic acid + Thiamin diphosphate => 2-Methyl-1-hydroxypropyl-ThPP. 3-Methyl-2-oxobutanoic acid + Thiamin diphosphate <=> 2-Methyl-1-hydroxypropyl-ThPP + CO2 (R07599, EC 1.2.4.4). Catalysed by 2-oxoisovalerate dehydrogenase E1 component subunit alpha: BckdhA; 2-oxoisovalerate dehydrogenase E1 component subunit beta: BckdhB.
  2-Methyl-1-hydroxypropyl-ThPP + Enzyme N6-(lipoyl)lysine <=> [Dihydrolipoyllysine-residue (2-methylpropanoyl)transferase] S-(2-methylpropanoyl)dihydrolipoyllysine + Thiamin diphosphate (R07600, EC 1.2.4.4). Catalysed by 2-oxoisovalerate dehydrogenase E1 component subunit alpha: BckdhA; 2-oxoisovalerate dehydrogenase E1 component subunit beta: BckdhB.
  (S)-3-Methyl-2-oxopentanoic acid + Thiamin diphosphate => 2-Methyl-1-hydroxybutyl-ThPP. (S)-3-Methyl-2-oxopentanoic acid + Thiamin diphosphate <=> 2-Methyl-1-hydroxybutyl-ThPP + CO2 (R07603, EC 1.2.4.4). Catalysed by 2-oxoisovalerate dehydrogenase E1 component subunit alpha: BckdhA; 2-oxoisovalerate dehydrogenase E1 component subunit beta: BckdhB.
  Enzyme N6-(lipoyl)lysine + 2-Methyl-1-hydroxybutyl-ThPP => [Dihydrolipoyllysine-residue (2-methylpropanoyl)transferase] S-(2-methylbutanoyl)dihydrolipoyllysine + Thiamin diphosphate. 2-Methyl-1-hydroxybutyl-ThPP + Enzyme N6-(lipoyl)lysine <=> [Dihydrolipoyllysine-residue (2-methylpropanoyl)transferase] S-(2-methylbutanoyl)dihydrolipoyllysine + Thiamin diphosphate (R07604, EC 1.2.4.4). Catalysed by 2-oxoisovalerate dehydrogenase E1 component subunit alpha: BckdhA; 2-oxoisovalerate dehydrogenase E1 component subunit beta: BckdhB.
  [Dihydrolipoyllysine-residue (2-methylpropanoyl)transferase] S-(2-methylbutanoyl)dihydrolipoyllysine => (S)-2-Methylbutanoyl-CoA + Enzyme N6-(dihydrolipoyl)lysine. (S)-2-Methylbutanoyl-CoA + Enzyme N6-(dihydrolipoyl)lysine <=> CoA + [Dihydrolipoyllysine-residue (2-methylpropanoyl)transferase] S-(2-methylbutanoyl)dihydrolipoyllysine (R03174, EC 2.3.1.168). Catalysed by 2-oxoisovalerate dehydrogenase E2 component (dihydrolipoyl transacylase): Dbct.
  (S)-2-Methylbutanoyl-CoA => 2-Methylbut-2-enoyl-CoA. (S)-2-Methylbutanoyl-CoA + Acceptor <=> 2-Methylbut-2-enoyl-CoA + Reduced acceptor (R03172, EC 1.3.8.1, 1.3.8.5, 1.3.8.7). Catalysed by butyryl-CoA dehydrogenase: Arc42 (122718160); acyl-CoA dehydrogenase: Mcad; short-chain 2-methylacyl-CoA dehydrogenase: 122713002.
  2-Methylbut-2-enoyl-CoA => (2S,3S)-3-Hydroxy-2-methylbutanoyl-CoA. (2S,3S)-3-Hydroxy-2-methylbutanoyl-CoA <=> 2-Methylbut-2-enoyl-CoA + H2O (R04204, EC 4.2.1.17). Catalysed by enoyl-CoA hydratase: Echs1 (122711565); enoyl-CoA hydratase / long-chain 3-hydroxyacyl-CoA dehydrogenase: Mtpalpha (122718199).
  (2S,3S)-3-Hydroxy-2-methylbutanoyl-CoA <=> 2-Methylacetoacetyl-CoA. (2S,3S)-3-Hydroxy-2-methylbutanoyl-CoA + NAD+ <=> 2-Methylacetoacetyl-CoA + NADH + H+ (R04203, EC 1.1.1.178, 1.1.1.35). Catalysed by 3-hydroxyacyl-CoA dehydrogenase / 3-hydroxy-2-methylbutyryl-CoA dehydrogenase: scu (122710550), 122711460.
  2-Methylacetoacetyl-CoA => Propanoyl-CoA + Acetyl-CoA. Propanoyl-CoA + Acetyl-CoA <=> CoA + 2-Methylacetoacetyl-CoA (R00927, EC 2.3.1.16). Catalysed by acetyl-CoA acyltransferase 2: yip2 (122712010); acetyl-CoA acyltransferase: Mtpbeta (122710821).
  Acetyl-CoA <=> Acetoacetyl-CoA. 2 Acetyl-CoA <=> CoA + Acetoacetyl-CoA (R00238, EC 2.3.1.16, 2.3.1.9). Catalysed by acetyl-CoA C-acetyltransferase: Acat2 (122718489), Acat1 (122720767); acetyl-CoA acyltransferase 2: yip2; acetyl-CoA acyltransferase: Mtpbeta.
  Acetyl-CoA + Acetoacetyl-CoA => (S)-3-Hydroxy-3-methylglutaryl-CoA. (S)-3-Hydroxy-3-methylglutaryl-CoA + CoA <=> Acetyl-CoA + H2O + Acetoacetyl-CoA (R01978, EC 2.3.3.10). Catalysed by hydroxymethylglutaryl-CoA synthase: Hmgs (122714809).
  [Dihydrolipoyllysine-residue (2-methylpropanoyl)transferase] S-(2-methylpropanoyl)dihydrolipoyllysine => 2-Methylpropanoyl-CoA + Enzyme N6-(dihydrolipoyl)lysine. 2-Methylpropanoyl-CoA + Enzyme N6-(dihydrolipoyl)lysine <=> CoA + [Dihydrolipoyllysine-residue (2-methylpropanoyl)transferase] S-(2-methylpropanoyl)dihydrolipoyllysine (R02662, EC 2.3.1.168). Catalysed by 2-oxoisovalerate dehydrogenase E2 component (dihydrolipoyl transacylase): Dbct.
  2-Methylpropanoyl-CoA => 2-Methylprop-2-enoyl-CoA. 2-Methylpropanoyl-CoA + Acceptor <=> 2-Methylprop-2-enoyl-CoA + Reduced acceptor (R02661, EC 1.3.8.1, 1.3.8.5, 1.3.8.7). Catalysed by butyryl-CoA dehydrogenase: Arc42; acyl-CoA dehydrogenase: Mcad; short-chain 2-methylacyl-CoA dehydrogenase: 122713002.
  2-Methylprop-2-enoyl-CoA => (S)-3-Hydroxyisobutyryl-CoA. 2-Methylprop-2-enoyl-CoA + H2O <=> (S)-3-Hydroxyisobutyryl-CoA (R04224, EC 4.2.1.17). Catalysed by enoyl-CoA hydratase: Echs1; enoyl-CoA hydratase / long-chain 3-hydroxyacyl-CoA dehydrogenase: Mtpalpha.
  (S)-3-Hydroxyisobutyryl-CoA => (S)-3-Hydroxyisobutyrate. (S)-3-Hydroxyisobutyryl-CoA + H2O <=> CoA + (S)-3-Hydroxyisobutyrate (R05064, EC 3.1.2.4). Catalysed by 3-hydroxyisobutyryl-CoA hydrolase: Hibch (122712972).
  (S)-3-Hydroxyisobutyrate <=> (S)-Methylmalonate semialdehyde. (S)-3-Hydroxyisobutyrate + NAD+ <=> (S)-Methylmalonate semialdehyde + NADH + H+ (R05066, EC 1.1.1.31). Catalysed by 3-hydroxyisobutyrate/3-hydroxypropionate dehydrogenase: 122715977.
  (S)-Methylmalonate semialdehyde => Methylmalonate. (S)-Methylmalonate semialdehyde + NAD+ + H2O <=> Methylmalonate + NADH + H+ (R03869, EC 1.2.1.3). Catalysed by aldehyde dehydrogenase (NAD+): Aldh (122716052), 122711633; aldehyde dehydrogenase family 7 member A1: Aldh7A1 (122718940).
  3-Methylcrotonyl-CoA <=> 3-Hydroxyisovaleryl-CoA. 3-Hydroxyisovaleryl-CoA <=> 3-Methylcrotonyl-CoA + H2O (R04137, EC 4.2.1.17). Catalysed by enoyl-CoA hydratase: Echs1; enoyl-CoA hydratase / long-chain 3-hydroxyacyl-CoA dehydrogenase: Mtpalpha.
  Acetoacetate <=> Acetoacetyl-CoA. Succinyl-CoA + Acetoacetate <=> Succinate + Acetoacetyl-CoA (R00410, EC 2.8.3.5). Catalysed by 3-oxoacid CoA-transferase: SCOT (122717368).
  L-Valine <=> 3-Methyl-2-oxobutanoic acid. L-Valine + 2-Oxoglutarate <=> 3-Methyl-2-oxobutanoic acid + L-Glutamate (R01214, EC 2.6.1.42). Catalysed by branched-chain amino acid aminotransferase: Bcat.
  (R)-3-Amino-2-methylpropanoate <=> 2-Methyl-3-oxopropanoate. (R)-3-Amino-2-methylpropanoate + Pyruvate <=> 2-Methyl-3-oxopropanoate + L-Alanine (R02050, EC 2.6.1.40). Catalysed by alanine-glyoxylate transaminase / (R)-3-amino-2-methylpropionate-pyruvate transaminase: 122718087.
  2-Methyl-3-oxopropanoate => Propanoyl-CoA. 2-Methyl-3-oxopropanoate + CoA + NAD+ <=> Propanoyl-CoA + CO2 + NADH + H+ (R00922, EC 1.2.1.27). Catalysed by malonate-semialdehyde dehydrogenase (acetylating) / methylmalonate-semialdehyde dehydrogenase: 122712166.
  L-Isoleucine <=> (S)-3-Methyl-2-oxopentanoic acid. L-Isoleucine + 2-Oxoglutarate <=> (S)-3-Methyl-2-oxopentanoic acid + L-Glutamate (R02199, EC 2.6.1.42). Catalysed by branched-chain amino acid aminotransferase: Bcat.
  L-3-Aminoisobutanoate <=> (S)-Methylmalonate semialdehyde. L-3-Aminoisobutanoate + 2-Oxoglutarate <=> (S)-Methylmalonate semialdehyde + L-Glutamate (R04188, EC 2.6.1.22). Catalysed by 4-aminobutyrate aminotransferase / (S)-3-amino-2-methylpropionate transaminase: Gabat (122716967), 122712274.

## Modules complete in this genome
  Leucine degradation, leucine => acetoacetate + acetyl-CoA (M00036)
